One subsystem of AGORA2 Prevotella loescheii DSM 19665, a genome-scale metabolic model of Prevotella loescheii DSM 19665, version 2.01: 12 reactions and 11 genes.
Reactions are grouped by the subsystem they have in other AGORA2 strains.

reaction | equation | compartment | EC | gene rule | PMID
Deoxyribokinase | ATP + 2-deoxy-D-ribose → 2-deoxy-D-ribose 5-phosphate(2-) + ADP + H+ | cytoplasm | 2.7.1.15 | g.29664.CDS.1644 | -
2-Deoxy-D-ribose-5-phosphate acetaldehyde-lyase | 2-deoxy-D-ribose 5-phosphate(2-) ⇌ Acetaldehyde + Glyceraldehyde 3-phosphate | cytoplasm | 4.1.2.4 | g.29664.CDS.1444 | -
2-dehydro-3-deoxy-D-gluconate-6-phosphate | 2-Dehydro-3-deoxy-D-gluconate 6-phosphate ⇌ Glyceraldehyde 3-phosphate + Pyruvate | cytoplasm | 4.1.2.14 | 1122985.3.peg.1955 | -
Transketolase | alpha-D-Ribose 5-phosphate + D-xylulose 5-phosphate(2-) ⇌ Glyceraldehyde 3-phosphate + Sedoheptulose 7-phosphate | cytoplasm | 2.2.1.1 | 1122985.3.peg.2673 | -
Transketolase | D-Erythrose 4-phosphate + D-xylulose 5-phosphate(2-) ⇌ D-Fructose 6-phosphate + Glyceraldehyde 3-phosphate | cytoplasm | 2.2.1.1 | 1122985.3.peg.2673 | -
ATPSedoheptulose 7-phosphate 1-phosphotransferase | ATP + Sedoheptulose 7-phosphate → ADP + H+ + Sedoheptulose 1,7-bisphosphate | cytoplasm | 2.7.1.11 | g.29664.CDS.2347 | -
Sedoheptulose 1,7-bisphosphate D-glyceraldehyde-3-phosphate-lyase | Sedoheptulose 1,7-bisphosphate ⇌ Dihydroxyacetone phosphate + D-Erythrose 4-phosphate | cytoplasm | 4.1.2.13 | g.29664.CDS.1307 | -
Phosphopentomutase | alpha-D-Ribose 1-phosphate ⇌ alpha-D-Ribose 5-phosphate | cytoplasm | 5.4.2.-, 5.4.2.2, 5.4.2.7 | g.29664.CDS.2619 | -
Phosphoribosylpyrophosphate Synthetase | ATP + alpha-D-Ribose 5-phosphate ⇌ AMP + H+ + 5-Phospho-alpha-D-ribose 1-diphosphate | cytoplasm | 2.7.6.1 | g.29664.CDS.2048 | -
Ribose-5-Phosphate Isomerase | alpha-D-Ribose 5-phosphate ⇌ D-ribulose 5-phosphate(2-) | cytoplasm | 5.3.1.6 | 1122985.3.peg.2674 | -
Ribulose 5-Phosphate 3-Epimerase | D-ribulose 5-phosphate(2-) ⇌ D-xylulose 5-phosphate(2-) | cytoplasm | 5.1.3.1 | g.29664.CDS.450 or g.29664.CDS.2462 | -
Ribokinase | ATP + D-ribose → ADP + H+ + alpha-D-Ribose 5-phosphate | cytoplasm | 2.7.1.15 | g.29664.CDS.1644 | -

Genes: g.29664.CDS.1644, g.29664.CDS.1444, 1122985.3.peg.1955, g.29664.CDS.1307, g.29664.CDS.2347, g.29664.CDS.2619, g.29664.CDS.2048, g.29664.CDS.450, g.29664.CDS.2462, 1122985.3.peg.2674, 1122985.3.peg.2673

Subsystem: Pentose phosphate pathway